A KEGG organism pathway
Organism: Pararhodospirillum photometricum (Prokaryotes > Bacteria > Alphaproteobacteria > Pararhodospirillum)
Genes are placed on KEGG's reference pathway by orthology. The organism may not use every step.
Only part of this genome's gene assignments is listed here.

Reaction sequence 1:
1) IMP => Xanthosine 5'-phosphate. IMP + NAD+ + H2O <=> Xanthosine 5'-phosphate + NADH + H+ (R01130, EC 1.1.1.205). Catalysed by IMP dehydrogenase: RSPPHO_01069.
2) Xanthosine 5'-phosphate => GMP. ATP + Xanthosine 5'-phosphate + Ammonia <=> AMP + Diphosphate + GMP (R01230, EC 6.3.5.2). Catalysed by GMP synthase (glutamine-hydrolysing): guaA (RSPPHO_00491), RSPPHO_02775. Alternatively: ATP + Xanthosine 5'-phosphate + L-Glutamine + H2O <=> AMP + Diphosphate + GMP + L-Glutamate (R01231, EC 6.3.5.2). Catalysed by GMP synthase (glutamine-hydrolysing): guaA, RSPPHO_02775.
3) GMP <=> GDP. ATP + GMP <=> ADP + GDP (R00332, EC 2.7.4.8). Catalysed by guanylate kinase: gmk (RSPPHO_02722).
4) GDP <=> GTP. ATP + GDP <=> ADP + GTP (R00330, EC 2.7.4.6). Catalysed by nucleoside-diphosphate kinase: ndk (RSPPHO_00950).

Reaction sequence 2:
1) IMP => N6-(1,2-Dicarboxyethyl)-AMP. GTP + IMP + L-Aspartate <=> GDP + Orthophosphate + N6-(1,2-Dicarboxyethyl)-AMP (R01135, EC 6.3.4.4). Catalysed by adenylosuccinate synthase: purA (RSPPHO_01872).
2) N6-(1,2-Dicarboxyethyl)-AMP => AMP. N6-(1,2-Dicarboxyethyl)-AMP <=> Fumarate + AMP (R01083, EC 4.3.2.2). Catalysed by adenylosuccinate lyase: RSPPHO_03203.
3) AMP <=> ADP. ATP + AMP <=> 2 ADP (R00127, EC 2.7.4.3). Catalysed by adenylate kinase: RSPPHO_01243.
4) ADP <=> ATP. ATP + NDP <=> ADP + Nucleoside triphosphate (R00331, EC 2.7.4.6). Catalysed by nucleoside-diphosphate kinase: ndk.

Reaction sequence 3 (genes listed for only part of it):
1) 5-Phospho-alpha-D-ribose 1-diphosphate + L-Glutamine => 5-Phosphoribosylamine. 5-Phosphoribosylamine + Diphosphate + L-Glutamate <=> L-Glutamine + 5-Phospho-alpha-D-ribose 1-diphosphate + H2O (R01072, EC 2.4.2.14). Catalysed by amidophosphoribosyltransferase: RSPPHO_01417.
2) 5-Phosphoribosylamine => 5'-Phosphoribosylglycinamide. ATP + 5-Phosphoribosylamine + Glycine <=> ADP + Orthophosphate + 5'-Phosphoribosylglycinamide (R04144, EC 6.3.4.13). Catalysed by phosphoribosylamine---glycine ligase: RSPPHO_01341.
3) 5'-Phosphoribosylglycinamide => 5'-Phosphoribosyl-N-formylglycinamide. Reaction R04325 or R06974.
4) 5'-Phosphoribosyl-N-formylglycinamide => 2-(Formamido)-N1-(5'-phosphoribosyl)acetamidine. ATP + 5'-Phosphoribosyl-N-formylglycinamide + L-Glutamine + H2O <=> ADP + Orthophosphate + 2-(Formamido)-N1-(5'-phosphoribosyl)acetamidine + L-Glutamate (R04463, EC 6.3.5.3). Catalysed by phosphoribosylformylglycinamidine synthase subunit PurS: RSPPHO_03054; phosphoribosylformylglycinamidine synthase subunit PurQ / glutaminase: purQ (RSPPHO_03053); phosphoribosylformylglycinamidine synthase subunit PurL: purL (RSPPHO_03052).
5) 2-(Formamido)-N1-(5'-phosphoribosyl)acetamidine => Aminoimidazole ribotide. ATP + 2-(Formamido)-N1-(5'-phosphoribosyl)acetamidine <=> ADP + Orthophosphate + Aminoimidazole ribotide (R04208, EC 6.3.3.1). Catalysed by phosphoribosylformylglycinamidine cyclo-ligase: purM (RSPPHO_01466).
6) Aminoimidazole ribotide => 5-Carboxyamino-1-(5-phospho-D-ribosyl)imidazole. ATP + Aminoimidazole ribotide + HCO3- <=> ADP + Orthophosphate + 5-Carboxyamino-1-(5-phospho-D-ribosyl)imidazole (R07404, EC 6.3.4.18). Catalysed by 5-(carboxyamino)imidazole ribonucleotide synthase: RSPPHO_00997.
7) 5-Carboxyamino-1-(5-phospho-D-ribosyl)imidazole <=> 1-(5-Phospho-D-ribosyl)-5-amino-4-imidazolecarboxylate (R07405, EC 5.4.99.18). Catalysed by 5-(carboxyamino)imidazole ribonucleotide mutase: RSPPHO_00998.
8) 1-(5-Phospho-D-ribosyl)-5-amino-4-imidazolecarboxylate <=> 1-(5'-Phosphoribosyl)-5-amino-4-(N-succinocarboxamide)-imidazole. ATP + 1-(5-Phospho-D-ribosyl)-5-amino-4-imidazolecarboxylate + L-Aspartate <=> ADP + Orthophosphate + 1-(5'-Phosphoribosyl)-5-amino-4-(N-succinocarboxamide)-imidazole (R04591, EC 6.3.2.6). Catalysed by phosphoribosylaminoimidazole-succinocarboxamide synthase: RSPPHO_03055.
9) 1-(5'-Phosphoribosyl)-5-amino-4-(N-succinocarboxamide)-imidazole <=> 1-(5'-Phosphoribosyl)-5-amino-4-imidazolecarboxamide. 1-(5'-Phosphoribosyl)-5-amino-4-(N-succinocarboxamide)-imidazole <=> Fumarate + 1-(5'-Phosphoribosyl)-5-amino-4-imidazolecarboxamide (R04559, EC 4.3.2.2). Catalysed by adenylosuccinate lyase: RSPPHO_03203.
10) 1-(5'-Phosphoribosyl)-5-amino-4-imidazolecarboxamide => 1-(5'-Phosphoribosyl)-5-formamido-4-imidazolecarboxamide. 10-Formyltetrahydrofolate + 1-(5'-Phosphoribosyl)-5-amino-4-imidazolecarboxamide <=> Tetrahydrofolate + 1-(5'-Phosphoribosyl)-5-formamido-4-imidazolecarboxamide (R04560, EC 2.1.2.3). Catalysed by phosphoribosylaminoimidazolecarboxamide formyltransferase / IMP cyclohydrolase: purH (RSPPHO_01055).
11) 1-(5'-Phosphoribosyl)-5-formamido-4-imidazolecarboxamide <=> IMP. IMP + H2O <=> 1-(5'-Phosphoribosyl)-5-formamido-4-imidazolecarboxamide (R01127, EC 3.5.4.10). Catalysed by phosphoribosylaminoimidazolecarboxamide formyltransferase / IMP cyclohydrolase: purH.

Reaction sequence 4:
1) ADP => dADP. dADP + Thioredoxin disulfide + H2O <=> Thioredoxin + ADP (R02017, EC 1.17.4.1). Catalysed by ribonucleoside-diphosphate reductase alpha chain: RSPPHO_01010.
2) dADP <=> dATP. ATP + dADP <=> ADP + dATP (R01137, EC 2.7.4.6). Catalysed by nucleoside-diphosphate kinase: ndk.
3) New starting compound: GDP => dGDP. dGDP + Thioredoxin disulfide + H2O <=> GDP + Thioredoxin (R02019, EC 1.17.4.1). Catalysed by ribonucleoside-diphosphate reductase alpha chain: RSPPHO_01010.
4) dGDP <=> dGTP. ATP + dGDP <=> ADP + dGTP (R01857, EC 2.7.4.6). Catalysed by nucleoside-diphosphate kinase: ndk.
5) New starting compound: CDP => dCDP. dCDP + Thioredoxin disulfide + H2O <=> Thioredoxin + CDP (R02024, EC 1.17.4.1). Catalysed by ribonucleoside-diphosphate reductase alpha chain: RSPPHO_01010.
6) dCDP => dCTP. ATP + dCDP <=> ADP + dCTP (R02326, EC 2.7.4.6). Catalysed by nucleoside-diphosphate kinase: ndk.
7) New starting compound: UDP => dUDP. dUDP + Thioredoxin disulfide + H2O <=> Thioredoxin + UDP (R02018, EC 1.17.4.1). Catalysed by ribonucleoside-diphosphate reductase alpha chain: RSPPHO_01010.
8) dUDP => dUTP. ATP + dUDP <=> ADP + dUTP (R02331, EC 2.7.4.6). Catalysed by nucleoside-diphosphate kinase: ndk.

Reaction sequence 5 (genes listed for only part of it):
1) AMP => IMP. Reaction R00181.
2) IMP => Inosine. IMP + H2O <=> Inosine + Orthophosphate (R01126, EC 3.1.3.5). Catalysed by 5'/3'-nucleotidase: surE (RSPPHO_00123).
3) From the substrate of step 1: AMP => Adenosine. AMP + H2O <=> Adenosine + Orthophosphate (R00183, EC 3.1.3.5). Catalysed by 5'/3'-nucleotidase: surE.
4) Adenosine => Inosine. Adenosine + H2O <=> Inosine + Ammonia (R01560, EC 3.5.4.4). Catalysed by purine-nucleoside/S-methyl-5'-thioadenosine phosphorylase / adenosine deaminase: RSPPHO_00407.
5) Inosine <=> Hypoxanthine. Inosine + Orthophosphate <=> Hypoxanthine + alpha-D-Ribose 1-phosphate (R01863, EC 2.4.2.1). Catalysed by purine-nucleoside/S-methyl-5'-thioadenosine phosphorylase / adenosine deaminase: RSPPHO_00407.
6) Hypoxanthine => Xanthine. Reaction R01768 or R01769.
7) Xanthine => Urate. Reaction R02103 or R02107.

Reaction sequence 6 (genes listed for only part of it):
1) GMP => Guanosine. GMP + H2O <=> Guanosine + Orthophosphate (R01227, EC 3.1.3.5). Catalysed by 5'/3'-nucleotidase: surE.
2) Guanosine <=> Guanine. Guanosine + Orthophosphate <=> Guanine + alpha-D-Ribose 1-phosphate (R02147, EC 2.4.2.1). Catalysed by purine-nucleoside/S-methyl-5'-thioadenosine phosphorylase / adenosine deaminase: RSPPHO_00407.
3) Guanine => Xanthine. Reaction R01676.
4) Xanthine => Urate. Reaction R02103 or R02107.

Further reactions:
D-Ribose 5-phosphate => 5-Phospho-alpha-D-ribose 1-diphosphate. ATP + D-Ribose 5-phosphate <=> AMP + 5-Phospho-alpha-D-ribose 1-diphosphate (R01049, EC 2.7.6.1). Catalysed by ribose-phosphate pyrophosphokinase: RSPPHO_01340.
1-(5'-Phosphoribosyl)-5-amino-4-imidazolecarboxamide <=> 5-Amino-4-imidazolecarboxyamide. 1-(5'-Phosphoribosyl)-5-amino-4-imidazolecarboxamide + Diphosphate <=> 5-Amino-4-imidazolecarboxyamide + 5-Phospho-alpha-D-ribose 1-diphosphate (R04378, EC 2.4.2.7). Catalysed by adenine phosphoribosyltransferase: apt (RSPPHO_00136).
dAMP <=> dADP. ATP + dAMP <=> ADP + dADP (R01547, EC 2.7.4.3). Catalysed by adenylate kinase: RSPPHO_01243.
dAMP <=> Deoxyadenosine. dAMP + H2O <=> Deoxyadenosine + Orthophosphate (R02088, EC 3.1.3.5, 3.1.3.89). Catalysed by 5'/3'-nucleotidase: surE; 5'-nucleotidase: RSPPHO_02170.
AMP <=> Adenine. AMP + Diphosphate <=> Adenine + 5-Phospho-alpha-D-ribose 1-diphosphate (R00190, EC 2.4.2.7). Catalysed by adenine phosphoribosyltransferase: apt.
Adenosine <=> Adenine. Adenosine + Orthophosphate <=> Adenine + alpha-D-Ribose 1-phosphate (R01561, EC 2.4.2.1). Catalysed by purine-nucleoside/S-methyl-5'-thioadenosine phosphorylase / adenosine deaminase: RSPPHO_00407.
Xanthine => Xanthosine 5'-phosphate. Xanthosine 5'-phosphate + Diphosphate <=> Xanthine + 5-Phospho-alpha-D-ribose 1-diphosphate (R02142, EC 2.4.2.22). Catalysed by xanthine phosphoribosyltransferase: RSPPHO_02718.
Xanthosine 5'-phosphate => Xanthosine. Xanthosine 5'-phosphate + H2O <=> Xanthosine + Orthophosphate (R02719, EC 3.1.3.5). Catalysed by 5'/3'-nucleotidase: surE.
Urea => HCO3- + Ammonia. Urea + 2 H2O <=> HCO3- + 2 Ammonia (R13420, EC 3.5.1.5). Catalysed by urease subunit alpha: ureC (RSPPHO_01567); urease subunit beta: ureB (RSPPHO_01566); urease subunit gamma: ureA (RSPPHO_01565).
Oxamate => Oxalate + Ammonia. Oxamate + H2O <=> Oxalate + Ammonia (R11617, EC 3.5.1.126). Catalysed by oxamate amidohydrolase: RSPPHO_02719.
ATP => AMP. ATP + H2O <=> AMP + Diphosphate (R00087, EC 3.6.1.9). Catalysed by nucleoside triphosphate diphosphatase: RSPPHO_01210.
ATP => 3',5'-Cyclic AMP. ATP <=> 3',5'-Cyclic AMP + Diphosphate (R00089, EC 4.6.1.1). Catalysed by adenylate cyclase: RSPPHO_00001, RSPPHO_00932.
ATP => dATP. ATP + Formate <=> dATP + CO2 + H2O (R11634, EC 1.1.98.6). Catalysed by ribonucleoside-triphosphate reductase (formate): nrdD (RSPPHO_00570).
Guanine => GMP. GMP + Diphosphate <=> Guanine + 5-Phospho-alpha-D-ribose 1-diphosphate (R01229, EC 2.4.2.22). Catalysed by xanthine phosphoribosyltransferase: RSPPHO_02718.
dGTP => dGMP. dGTP + H2O <=> dGMP + Diphosphate (R01855, EC 3.6.1.-). Catalysed by XTP/dITP diphosphohydrolase: RSPPHO_02253.
dGMP <=> Deoxyguanosine. dGMP + H2O <=> Deoxyguanosine + Orthophosphate (R01968, EC 3.1.3.5, 3.1.3.89). Catalysed by 5'/3'-nucleotidase: surE; 5'-nucleotidase: RSPPHO_02170.
dGMP <=> dGDP. ATP + dGMP <=> ADP + dGDP (R02090, EC 2.7.4.8). Catalysed by guanylate kinase: gmk.
N6-Succino-2-amino-2'-deoxyadenylate => dZMP. N6-Succino-2-amino-2'-deoxyadenylate <=> dZMP + Fumarate (R12851, EC 4.3.2.2). Catalysed by adenylosuccinate lyase: RSPPHO_03203.
dZMP => dZDP. dZMP + ATP <=> dZDP + ADP (R12852, EC 2.7.4.8). Catalysed by guanylate kinase: gmk.
dZDP => dZTP. dZDP + ATP <=> dZTP + ADP (R12853, EC 2.7.4.6). Catalysed by nucleoside-diphosphate kinase: ndk.
GTP => GMP. GTP + H2O <=> GMP + Diphosphate (R00426, EC 3.6.1.9). Catalysed by nucleoside triphosphate diphosphatase: RSPPHO_01210.
GTP => Guanosine 3'-diphosphate 5'-triphosphate. ATP + GTP <=> AMP + Guanosine 3'-diphosphate 5'-triphosphate (R00429, EC 2.7.6.5). Catalysed by GTP diphosphokinase / guanosine-3',5'-bis(diphosphate) 3'-diphosphatase: RSPPHO_01008.
Guanosine 3'-diphosphate 5'-triphosphate <=> Guanosine 3',5'-bis(diphosphate). Guanosine 3'-diphosphate 5'-triphosphate + H2O <=> Guanosine 3',5'-bis(diphosphate) + Orthophosphate (R03409, EC 3.6.1.11, 3.6.1.40). Catalysed by exopolyphosphatase / guanosine-5'-triphosphate,3'-diphosphate pyrophosphatase: RSPPHO_00795, RSPPHO_01183.
Guanosine 3',5'-bis(diphosphate) <=> GDP. Guanosine 3',5'-bis(diphosphate) + H2O <=> GDP + Diphosphate (R00336, EC 3.1.7.2). Catalysed by GTP diphosphokinase / guanosine-3',5'-bis(diphosphate) 3'-diphosphatase: RSPPHO_01008.
GTP => 3',5'-Cyclic GMP. GTP <=> 3',5'-Cyclic GMP + Diphosphate (R00434, EC 4.6.1.1). Catalysed by adenylate cyclase: RSPPHO_00001, RSPPHO_00932.
GTP => dGTP. GTP + Formate <=> dGTP + CO2 + H2O (R11633, EC 1.1.98.6). Catalysed by ribonucleoside-triphosphate reductase (formate): nrdD.
IDP <=> ITP. ATP + IDP <=> ADP + ITP (R00722, EC 2.7.4.6). Catalysed by nucleoside-diphosphate kinase: ndk.
ITP => IMP. ITP + H2O <=> IMP + Diphosphate (R00720, EC 3.6.1.66). Catalysed by XTP/dITP diphosphohydrolase: RSPPHO_02253; nucleoside triphosphate diphosphatase: RSPPHO_01210.
ADP-ribose => D-Ribose 5-phosphate. ADP-ribose + H2O <=> AMP + D-Ribose 5-phosphate (R01054, EC 3.6.1.13, 3.6.1.-). Catalysed by ADP-ribose diphosphatase: RSPPHO_02587.
alpha-D-Ribose 1-phosphate <=> D-Ribose 5-phosphate (R01057, EC 5.4.2.2). Catalysed by phosphoglucomutase: RSPPHO_00816.
XTP => Xanthosine 5'-phosphate. XTP + H2O <=> Xanthosine 5'-phosphate + Diphosphate (R02720, EC 3.6.1.66). Catalysed by XTP/dITP diphosphohydrolase: RSPPHO_02253.
dIDP <=> dITP. ATP + dIDP <=> ADP + dITP (R03530, EC 2.7.4.6). Catalysed by nucleoside-diphosphate kinase: ndk.
dITP => 2'-Deoxyinosine 5'-phosphate. dITP + H2O <=> 2'-Deoxyinosine 5'-phosphate + Diphosphate (R03531, EC 3.6.1.66). Catalysed by XTP/dITP diphosphohydrolase: RSPPHO_02253.
2',3'-Cyclic AMP => 3'-AMP. 2',3'-Cyclic AMP + H2O <=> 3'-AMP (R03537, EC 3.1.4.16). Catalysed by 2',3'-cyclic-nucleotide 2'-phosphodiesterase: RSPPHO_00021.
3'-AMP => Adenosine. 3'-AMP + H2O <=> Adenosine + Orthophosphate (R01562, EC 3.1.3.6). Catalysed by 5'/3'-nucleotidase: surE.
2',3'-Cyclic GMP => Guanosine 3'-phosphate. 2',3'-Cyclic GMP + H2O <=> Guanosine 3'-phosphate (R05135, EC 3.1.4.16). Catalysed by 2',3'-cyclic-nucleotide 2'-phosphodiesterase: RSPPHO_00021.
Guanosine 3'-phosphate => Guanosine. Guanosine 3'-phosphate + H2O <=> Guanosine + Orthophosphate (R02148, EC 3.1.3.6). Catalysed by 5'/3'-nucleotidase: surE.
Sulfate => Adenylyl sulfate. ATP + Sulfate <=> Diphosphate + Adenylyl sulfate (R00529, EC 2.7.7.4). Catalysed by bifunctional enzyme CysN/CysC: RSPPHO_00753, RSPPHO_02085; sulfate adenylyltransferase subunit 2: cysD1 (RSPPHO_00754), cysD2 (RSPPHO_02086).
Adenylyl sulfate => 3'-Phosphoadenylyl sulfate. ATP + Adenylyl sulfate <=> ADP + 3'-Phosphoadenylyl sulfate (R00509, EC 2.7.1.25). Catalysed by bifunctional enzyme CysN/CysC: RSPPHO_00753, RSPPHO_02085.

This pathway is Purine metabolism - Pararhodospirillum photometricum.
KEGG pathway rpm00230
Class: Metabolism > Nucleotide metabolism

Modules complete in this genome:
Adenine ribonucleotide biosynthesis, IMP => ADP,ATP (M00049)
Guanine ribonucleotide biosynthesis, IMP => GDP,GTP (M00050)
PRPP biosynthesis, ribose-5P => PRPP (M00005)
